Pathway: Porphyrin metabolism - Polaribacter litorisediminis
KEGG pathway plit00860
Organism: Polaribacter litorisediminis (Prokaryotes > Bacteria > Bacteroidota > Polaribacter)
Projected from a reference pathway through KEGG orthologs, so not all of it need apply to this organism.
Class: Metabolism > Metabolism of cofactors and vitamins

Heme biosynthesis, plants and bacteria, glutamate => heme (module M00121, complete in this genome)
1) L-Glutamate => L-Glutamyl-tRNA(Glu). tRNA(Glu) + L-Glutamate + ATP <=> L-Glutamyl-tRNA(Glu) + Diphosphate + AMP (R05578, EC 6.1.1.17). Catalysed by glutamyl-tRNA synthetase: gltX (K8354_15570).
2) L-Glutamyl-tRNA(Glu) => (S)-4-Amino-5-oxopentanoate. L-Glutamyl-tRNA(Glu) + NADPH + H+ <=> (S)-4-Amino-5-oxopentanoate + tRNA(Glu) + NADP+ (R04109, EC 1.2.1.70). Catalysed by glutamyl-tRNA reductase: hemA (K8354_02080).
3) (S)-4-Amino-5-oxopentanoate => 5-Aminolevulinate. 5-Aminolevulinate <=> (S)-4-Amino-5-oxopentanoate (R02272, EC 5.4.3.8). Catalysed by glutamate-1-semialdehyde 2,1-aminomutase: hemL (K8354_02100), K8354_12885.
4) 5-Aminolevulinate => Porphobilinogen. 2 5-Aminolevulinate <=> Porphobilinogen + 2 H2O (R00036, EC 4.2.1.24). Catalysed by porphobilinogen synthase: hemB (K8354_02090).
5) Porphobilinogen => Hydroxymethylbilane. 4 Porphobilinogen + H2O <=> Hydroxymethylbilane + 4 Ammonia (R00084, EC 2.5.1.61). Catalysed by hydroxymethylbilane synthase: hemC (K8354_02085).
6) Hydroxymethylbilane => Uroporphyrinogen III. Hydroxymethylbilane <=> Uroporphyrinogen III + H2O (R03165, EC 4.2.1.75). Catalysed by uroporphyrinogen-III synthase: K8354_17780.
7) Uroporphyrinogen III => Coproporphyrinogen III. Uroporphyrinogen III <=> Coproporphyrinogen III + 4 CO2 (R03197, EC 4.1.1.37). Catalysed by uroporphyrinogen decarboxylase: hemE (K8354_02110).
8) Coproporphyrinogen III => Protoporphyrinogen IX. Coproporphyrinogen III + Oxygen <=> Protoporphyrinogen IX + 2 CO2 + 2 H2O (R03220, EC 1.3.3.3). Catalysed by coproporphyrinogen III oxidase: hemF (K8354_02120). Alternatively: Coproporphyrinogen III + 2 S-Adenosyl-L-methionine <=> Protoporphyrinogen IX + 2 CO2 + 2 L-Methionine + 2 5'-Deoxyadenosine (R06895, EC 1.3.98.3). Catalysed by oxygen-independent coproporphyrinogen III oxidase: hemN (K8354_05800).
9) Protoporphyrinogen IX => Protoporphyrin. Protoporphyrinogen IX + 3 Acceptor <=> Protoporphyrin + 3 Reduced acceptor (R12605, EC 1.3.99.-). Catalysed by protoporphyrinogen IX oxidase: K8354_02060.
10) Protoporphyrin => Heme. Protoporphyrin + Fe2+ <=> Heme + 2 H+ (R00310, EC 4.98.1.1). Catalysed by protoporphyrin/coproporphyrin ferrochelatase: hemH (K8354_02065).

Further reactions
- Cob(II)yrinate a,c diamide => Adenosyl cobyrinate a,c diamide. 2 ATP + 2 Cob(II)yrinate a,c diamide + [Reduced NADPH---hemoprotein reductase] <=> 2 Triphosphate + 2 Adenosyl cobyrinate a,c diamide + [Oxidized NADPH---hemoprotein reductase] (R12184, EC 2.5.1.17). Catalysed by cob(I)alamin adenosyltransferase: K8354_06835.
- Coproporphyrin III => Fe-coproporphyrin III. Fe-coproporphyrin III + 2 H+ <=> Coproporphyrin III + Fe2+ (R11329, EC 4.99.1.9). Catalysed by protoporphyrin/coproporphyrin ferrochelatase: hemH.
- Cob(I)yrinate a,c diamide => Adenosyl cobyrinate a,c diamide. Cob(I)yrinate a,c diamide + ATP <=> Adenosyl cobyrinate a,c diamide + Triphosphate (R05220, EC 2.5.1.17). Catalysed by cob(I)alamin adenosyltransferase: K8354_06835.
- Uroporphyrinogen I => Coproporphyrinogen I. Uroporphyrinogen I <=> Coproporphyrinogen I + 4 CO2 (R04972, EC 4.1.1.37). Catalysed by uroporphyrinogen decarboxylase: hemE.
- Protoporphyrin => Magnesium protoporphyrin. ATP + Protoporphyrin + Magnesium cation + H2O <=> ADP + Orthophosphate + Magnesium protoporphyrin + 2 H+ (R03877, EC 6.6.1.1). Catalysed by magnesium chelatase subunit I: K8354_01830.
- Heme => Heme O. Heme + H2O + trans,trans-Farnesyl diphosphate <=> Heme O + Diphosphate (R07411, EC 2.5.1.141). Catalysed by heme o synthase: cyoE (K8354_11755).
- Heme O => Heme A. Heme O + H2O + 2 Acceptor <=> Heme A + 2 Reduced acceptor (R07412, EC 1.17.99.9). Catalysed by heme a synthase: K8354_11455.
- Cob(I)alamin => Cobamide coenzyme. ATP + Cob(I)alamin <=> Triphosphate + Cobamide coenzyme (R01492, EC 2.5.1.17). Catalysed by cob(I)alamin adenosyltransferase: K8354_06835.
- Cobinamide => Adenosyl cobinamide. ATP + Cobinamide <=> Triphosphate + Adenosyl cobinamide (R07268, EC 2.5.1.17). Catalysed by cob(I)alamin adenosyltransferase: K8354_06835.

Modules complete in this genome
- Heme biosynthesis, plants and bacteria, glutamate => heme (M00121)
